Phospholipid metabolism in Streptomyces acidicola

Class: Lipid metabolism. Proteins placed by automatic annotation (unreviewed entries).

Member: CDP-diacylglycerol--glycerol-3-phosphate 1-phosphatidyltransferase (EC 2.7.8.5). Genes: pgsA (FPZ41_33495, A0A5N8X1P0)
  a CDP-1,2-diacyl-sn-glycerol + sn-glycerol 3-phosphate = a 1,2-diacyl-sn-glycero-3-phospho-(1'-sn-glycero-3'-phosphate) + CMP + H(+) [RHEA:12593]
Other members. Genes: FPZ41_27375 (A0A5N8WZB3)
